Urate degradation in Pseudomonas syringae pv. coryli

Class: Purine metabolism. Proteins placed by automatic annotation (unreviewed entries).

Sub-pathway: (S)-allantoin from urate
Step 3 of 3: 2-oxo-4-hydroxy-4-carboxy-5-ureidoimidazoline decarboxylase (EC 4.1.1.97). Genes: ALO75_00599 (A0A0P9MA48)
  5-hydroxy-2-oxo-4-ureido-2,5-dihydro-1H-imidazole-5-carboxylate + H(+) = (S)-allantoin + CO2 [RHEA:26301]
